Protein lipoylation via endogenous pathway in Cottoperca gobio

Class: Protein modification. Proteins placed by automatic annotation (unreviewed entries).

Sub-pathway: protein N(6)-(lipoyl)lysine from octanoyl-[acyl-carrier-protein]
Step 1 of 2: lipoyl(octanoyl) transferase (EC 2.3.1.181). Genes: lipt2 (A0A6J2QUZ2)
  octanoyl-[ACP] + L-lysyl-[protein] = N(6)-octanoyl-L-lysyl-[protein] + holo-[ACP] + H(+) [RHEA:17665]
Step 2 of 2: lipoyl synthase (EC 2.8.1.8). Genes: lias (A0A6J2Q4S2)
  [[Fe-S] cluster scaffold protein carrying a second [4Fe-4S](2+) cluster] + N(6)-octanoyl-L-lysyl-[protein] + 2 oxidized [2Fe-2S]-[ferredoxin] + 2 S-adenosyl-L-methionine + 4 H(+) = [[Fe-S] cluster scaffold protein] + N(6)-[(R)-dihydrolipoyl]-L-lysyl-[protein] + 4 Fe(3+) + 2 hydrogen sulfide + 2 5'-deoxyadenosine + 2 L-methionine + 2 reduced [2Fe-2S]-[ferredoxin] [RHEA:16585]
